A KEGG organism pathway
Organism: Nakamurella multipartita (Prokaryotes > Bacteria > Actinomycetota > Nakamurella)
Derived from the reference map by orthology, which does not show that the pathway is active here.

Reactions
  2-Chloromaleylacetate => 2-Maleylacetate. 2-Chloromaleylacetate + NADH <=> 2-Maleylacetate + NAD+ + Cl- (R05355, EC 1.3.1.32). Catalysed by maleylacetate reductase: Namu_4672.
  2,5-Dichloro-carboxymethylenebut-2-en-4-olide => 2,5-Dichloro-4-oxohex-2-enedioate. 2,5-Dichloro-carboxymethylenebut-2-en-4-olide + H2O <=> 2,5-Dichloro-4-oxohex-2-enedioate (R06835, EC 3.1.1.45). Catalysed by carboxymethylenebutenolidase: Namu_2943.
  2,5-Dichloro-4-oxohex-2-enedioate => 2-Chloro-3-oxoadipate. 2,5-Dichloro-4-oxohex-2-enedioate + 2 NADH + 2 H+ <=> 2-Chloro-3-oxoadipate + Hydrochloric acid + 2 NAD+ (R06848, EC 1.3.1.32). Catalysed by maleylacetate reductase: Namu_4672.
  Chloroacetic acid => Glycolate. Chloroacetic acid + H2O <=> Glycolate + Hydrochloric acid (R05287, EC 3.8.1.3). Catalysed by haloacetate dehalogenase: Namu_5068.
  cis-2-Chloro-4-carboxymethylenebut-2-en-1,4-olide => 2-Chloromaleylacetate. cis-2-Chloro-4-carboxymethylenebut-2-en-1,4-olide + H2O <=> 2-Chloromaleylacetate (R05511, EC 3.1.1.45). Catalysed by carboxymethylenebutenolidase: Namu_2943.
  trans-4-Carboxymethylenebut-2-en-4-olide => 2-Maleylacetate. trans-4-Carboxymethylenebut-2-en-4-olide + H2O <=> 2-Maleylacetate (R06838, EC 3.1.1.45). Catalysed by carboxymethylenebutenolidase: Namu_2943.
  2,4-Dichlorophenol => 3,5-Dichlorocatechol. 2,4-Dichlorophenol + Oxygen + NADPH + H+ <=> 3,5-Dichlorocatechol + NADP+ + H2O (R03997, EC 1.14.13.20). Catalysed by 2,4-dichlorophenol 6-monooxygenase: Namu_0227.
  4-Chlorophenol => 4-Chlorocatechol. 4-Chlorophenol + Oxygen + NADPH + H+ <=> 4-Chlorocatechol + NADP+ + H2O (R05441, EC 1.14.13.20). Catalysed by 2,4-dichlorophenol 6-monooxygenase: Namu_0227.
  cis-4-Carboxymethylenebut-2-en-4-olide => 2-Maleylacetate. cis-4-Carboxymethylenebut-2-en-4-olide + H2O <=> 2-Maleylacetate (R03893, EC 3.1.1.45). Catalysed by carboxymethylenebutenolidase: Namu_2943.
  Protoanemonin => cis-Acetylacrylate. Protoanemonin + H2O <=> cis-Acetylacrylate (R05510, EC 3.1.1.45). Catalysed by carboxymethylenebutenolidase: Namu_2943.
  2,3,5-Trichlorodienelactone => 2,3,5-Trichloromaleylacetate. 2,3,5-Trichlorodienelactone + H2O <=> 2,3,5-Trichloromaleylacetate (R09136, EC 3.1.1.45). Catalysed by carboxymethylenebutenolidase: Namu_2943.
  2,3,5-Trichloromaleylacetate => 2,4-Dichloro-3-oxoadipate. 2,3,5-Trichloromaleylacetate + 2 NADH + 2 H+ <=> 2,4-Dichloro-3-oxoadipate + 2 NAD+ + Hydrochloric acid (R09137, EC 1.3.1.32). Catalysed by maleylacetate reductase: Namu_4672.
  2,3,5-Trichloromaleylacetate => 2,4-Dichloro-3-oxoadipate. 2,3,5-Trichloromaleylacetate + 2 NADPH + 2 H+ <=> 2,4-Dichloro-3-oxoadipate + 2 NADP+ + Hydrochloric acid (R09138, EC 1.3.1.32). Catalysed by maleylacetate reductase: Namu_4672.

The pathway described above: Chlorocyclohexane and chlorobenzene degradation - Nakamurella multipartita
KEGG pathway nml00361
Class: Metabolism > Xenobiotics biodegradation and metabolism
